Pyrimidine synthesis in Bacteroides vulgatus PC510
Subsystem of AGORA2 Bacteroides vulgatus PC510, a genome-scale metabolic model of Bacteroides vulgatus PC510, version 2.01. It holds 21 reactions and 19 genes.

1. Carbamoyl-Phosphate Synthase (Glutamine-Hydrolysing) (CBPS), EC 6.3.5.5
   2 ATP + L-glutamine + H2O + Bicarbonate => 2 ADP + Carbamoyl phosphate + L-glutamate + 2 H+ + phosphate  (cytosol)
   Genes: 702446.3.449_4.peg or 702446.3.450_1.peg or 702446.3.664_1.peg
   Rhea 18636; KEGG R00575; MetaNetX MNXR96485

2. aspartate carbamoyltransferase (ASPCT), EC 2.1.3.2
   L-aspartate + Carbamoyl phosphate => N-Carbamoyl-L-aspartate + H+ + phosphate  (cytosol)
   Genes: 702446.3.1468_5.peg
   Rhea 20016; KEGG R01397; MetaNetX MNXR96080

3. Dihydroorotase (DHORTS), EC 3.5.2.3
   (S)-dihydroorotate + H2O <=> N-Carbamoyl-L-aspartate + H+  (cytosol)
   Genes: 702446.3.3374_6.peg
   Rhea 24299; KEGG R01993; MetaNetX MNXR97428

4. CTP Synthase (Glutamine) (CTPS2), EC 6.3.4.2
   ATP + L-glutamine + H2O + UTP => ADP + CTP + L-glutamate + 2 H+ + phosphate  (cytosol)
   Genes: 702446.3.597_19.peg
   Rhea 26429; KEGG R00573; MetaNetX MNXR96945

5. Orotidine-5-phosphate pyrophosphate phosphoribosyltransferase (OROTPT), EC 2.4.2.10
   Orotate + 5-Phospho-alpha-D-ribose 1-diphosphate => Orotidine 5-phosphate + Diphosphate  (cytosol)
   Genes: 702446.3.2707_13.peg
   MetaNetX MNXR69599

6. Orotidine-5-Phosphate Decarboxylase (OMPDC), EC 4.1.1.23
   H+ + Orotidine 5-phosphate => CO2 + UMP  (cytosol)
   Genes: 702446.3.1968_14.peg
   Rhea 11599; KEGG R00965; MetaNetX MNXR102190

7. Uridine Kinase (ATP:Uridine) (URIK1), EC 2.7.1.213, 2.7.1.48
   ATP + Uridine => ADP + H+ + UMP  (cytosol)
   Genes: CUU_RS02635 or (WP_005846267.1 or CUU_RS04690)
   KEGG R00964; MetaNetX MNXR105162

8. cytidine kinase (dCTP:Cytidine) (URIK10), EC 2.7.1.48
   Cytidine + dCTP => CMP + dCDP + H+  (cytosol)
   Genes: CUU_RS02635
   MetaNetX MNXR73903

9. cytidine kinase (dUTP:Cytidine) (URIK11), EC 2.7.1.48
   Cytidine + dUTP => CMP + dUDP + H+  (cytosol)
   Genes: CUU_RS02635
   MetaNetX MNXR73904

10. cytidine kinase (dATP:Cytidine) (URIK12), EC 2.7.1.48
   Cytidine + dATP => CMP + dADP + H+  (cytosol)
   Genes: CUU_RS02635
   MetaNetX MNXR59265

11. cytidine kinase (dGTP:Cytidine) (URIK13), EC 2.7.1.48
   Cytidine + dGTP => CMP + dGDP + H+  (cytosol)
   Genes: CUU_RS02635
   MetaNetX MNXR73843

12. cytidine kinase (dTTP:Cytidine) (URIK14), EC 2.7.1.48
   Cytidine + dTTP => CMP + dTDP + H+  (cytosol)
   Genes: CUU_RS02635
   MetaNetX MNXR73844

13. uridine kinase (GTP:Uridine) (URIK2), EC 2.7.1.48
   GTP + Uridine => GDP + H+ + UMP  (cytosol)
   Genes: CUU_RS02635 or (CUU_RS04690 or WP_005846267.1)
   KEGG R00968; MetaNetX MNXR105163

14. uridine kinase (ITP:Uridine) (URIK3), EC 2.7.1.48
   ITP(3-) + Uridine => H+ + IDP(3-) + UMP  (cytosol)
   Genes: CUU_RS02635 or (WP_005846267.1 or CUU_RS04690)
   KEGG R00970; MetaNetX MNXR105164

15. uridine kinase (UTP:Uridine) (URIK4), EC 2.7.1.48
   Uridine + UTP => H+ + UDP + UMP  (cytosol)
   Genes: CUU_RS02635
   MetaNetX MNXR73712

16. uridine kinase (dCTP:Uridine) (URIK5), EC 2.7.1.48
   dCTP + Uridine => dCDP + H+ + UMP  (cytosol)
   Genes: CUU_RS02635
   MetaNetX MNXR73895

17. uridine kinase (dUTP:Uridine) (URIK6), EC 2.7.1.48
   dUTP + Uridine => dUDP + H+ + UMP  (cytosol)
   Genes: CUU_RS02635
   MetaNetX MNXR73896

18. uridine kinase (dATP:Uridine) (URIK7), EC 2.7.1.48
   dATP + Uridine => dADP + H+ + UMP  (cytosol)
   Genes: CUU_RS02635
   MetaNetX MNXR59266

19. uridine kinase (dGTP:Uridine) (URIK8), EC 2.7.1.48
   dGTP + Uridine => dGDP + H+ + UMP  (cytosol)
   Genes: CUU_RS02635
   MetaNetX MNXR73814

20. uridine kinase (dTTP:Uridine) (URIK9), EC 2.7.1.48
   dTTP + Uridine => dTDP + H+ + UMP  (cytosol)
   Genes: CUU_RS02635
   MetaNetX MNXR73845

21. yUMP synthetase (YUMPS), EC 4.2.1.70
   alpha-D-Ribose 5-phosphate + uracil <=> H2O + Pseudouridine 5-phosphate  (cytosol)
   Genes: (CUU_RS00665 and (WP_005844015.1 or CUU_RS07385)) or ((WP_005850827.1 or CUU_RS03255) and unknown genes and CUU_RS11595 and (WP_005839182.1 or CUU_RS17355) and unknown gene)
   MetaNetX MNXR70083